Organism: Actinidia chinensis
Source: MapMan bin assignment (PLAZA 5.0)

Genes assigned to this bin (2):
- Actinidia29770
- Actinidia37955

MapMan bin: Redox homeostasis > thiol-based redox regulation > thioredoxin activities > plastidial thioredoxin (CDSP32)
Identifier: 10.4.3.10
Parent bin: Redox homeostasis > thiol-based redox regulation > thioredoxin activities
